A KEGG organism pathway
Organism: Palaeococcus pacificus (Prokaryotes > Archaea > Methanobacteriota > Palaeococcus)
The steps and any description are KEGG's general ones. This genome's genes are matched to them by orthology.

Genes:
* PAP_09380: preprotein translocase subunit SecD [K03072]
* PAP_09375: hypothetical protein [K03074]
* PAP_01830: preprotein translocase subunit SecY [K03076]
* PAP_04210: cell division protein FtsY [K03110]
* PAP_04095: signal recognition particle [K03106; EC 3.6.5.4]

This pathway is Bacterial secretion system - Palaeococcus pacificus.
KEGG pathway ppac03070
Class: Environmental Information Processing > Membrane transport
